DNA replication - Rhizobium binae
KEGG pathway rbq03030
Organism: Rhizobium binae (Prokaryotes > Bacteria > Alphaproteobacteria > Rhizobium)
Derived from the reference map by orthology, which does not show that the pathway is active here.
Class: Genetic Information Processing > Replication and repair

Genes
* dnaQ (J2J99_00030): DNA polymerase III subunit epsilon [K02342; EC 2.7.7.7]
* J2J99_14930: 3'-5' exonuclease [K02342; EC 2.7.7.7]
* J2J99_28690: 3'-5' exonuclease [K02342; EC 2.7.7.7]
* dnaE (J2J99_08330): DNA polymerase III subunit alpha [K02337; EC 2.7.7.7]
* J2J99_00810: DNA polymerase III subunit gamma/tau [K02343; EC 2.7.7.7]
* J2J99_11290: DNA polymerase III subunit delta' [K02341; EC 2.7.7.7]
* J2J99_21935: DNA polymerase III subunit delta [K02340; EC 2.7.7.7]
* J2J99_07520: DNA polymerase III subunit chi [K02339; EC 2.7.7.7]
* J2J99_01795: DNA polymerase III subunit beta [K02338; EC 2.7.7.7]
* J2J99_07410: replicative DNA helicase [K02314; EC 5.6.2.3]
* J2J99_15500: DNA primase [K02316; EC 2.7.7.101]
* J2J99_11085: single-stranded DNA-binding protein [K03111]
* rnhA (J2J99_05070): ribonuclease HI [K03469; EC 3.1.26.4]
* J2J99_12285: ribonuclease HI [K03469; EC 3.1.26.4]
* J2J99_04590: ribonuclease HII [K03470; EC 3.1.26.4]
* polA (J2J99_00945): DNA polymerase I [K02335; EC 2.7.7.7]
* ligA (J2J99_14940): NAD-dependent DNA ligase LigA [K01972; EC 6.5.1.2]
